AGORA2 Bifidobacterium longum ERR2221409: Glutathione metabolism
Organism: Bifidobacterium longum ERR2221409
4 reactions and 3 genes.

1. Alanyl Aminopeptidase (Cys-Gly), EC 3.4.11.1, 3.4.11.2, 3.4.11.23, 3.4.13.-, 3.4.13.18
   L-cysteinylglycine + Water → L-cysteine + Glycine  (cytosol)
   Genes: ERR2221409.contigs.RAST.CDS.1066 or ERR2221409.contigs.RAST.CDS.1964 or ERR2221409.contigs.RAST.CDS.1912 or ERR2221409.contigs.RAST.CDS.1912

2. Gamma-Glutamylcysteine Synthetase, EC 6.3.2.2
   ATP + L-cysteine + L-glutamate → ADP + gamma-L-Glutamyl-L-cysteine + proton + hydrogenphosphate  (cytosol)

3. Glutathione Synthetase, EC 6.3.2.3
   ATP + gamma-L-Glutamyl-L-cysteine + Glycine → ADP + Reduced glutathione + proton + hydrogenphosphate  (cytosol)

4. Gamma-glutamyltransferase, EC 2.3.2.2
   L-cysteinylglycine + L-glutamate → Reduced glutathione + Water  (cytosol)